A KEGG organism pathway
Organism: Schleiferilactobacillus harbinensis (Prokaryotes > Bacteria > Bacilli > Schleiferilactobacillus)
The steps and any description are KEGG's general ones. This genome's genes are matched to them by orthology.

## Reactions
3-Oxoacyl-CoA <=> (3S)-3-Hydroxyacyl-CoA. (3S)-3-Hydroxyacyl-CoA + NAD+ <=> 3-Oxoacyl-CoA + NADH + H+ (R01778, EC 1.1.1.35). Catalysed by 3-hydroxyacyl-CoA dehydrogenase: D1010_16185.
3-Oxohexanoyl-CoA <=> (S)-Hydroxyhexanoyl-CoA. (S)-Hydroxyhexanoyl-CoA + NAD+ <=> 3-Oxohexanoyl-CoA + NADH + H+ (R04748, EC 1.1.1.35). Catalysed by 3-hydroxyacyl-CoA dehydrogenase: D1010_16185.
3-Oxooctanoyl-CoA <=> (S)-3-Hydroxyoctanoyl-CoA. (S)-3-Hydroxyoctanoyl-CoA + NAD+ <=> 3-Oxooctanoyl-CoA + NADH + H+ (R04745, EC 1.1.1.35). Catalysed by 3-hydroxyacyl-CoA dehydrogenase: D1010_16185.
3-Oxodecanoyl-CoA <=> (S)-Hydroxydecanoyl-CoA. (S)-Hydroxydecanoyl-CoA + NAD+ <=> 3-Oxodecanoyl-CoA + NADH + H+ (R04743, EC 1.1.1.35). Catalysed by 3-hydroxyacyl-CoA dehydrogenase: D1010_16185.
3-Oxododecanoyl-CoA <=> (S)-3-Hydroxydodecanoyl-CoA. (S)-3-Hydroxydodecanoyl-CoA + NAD+ <=> 3-Oxododecanoyl-CoA + NADH + H+ (R04741, EC 1.1.1.35). Catalysed by 3-hydroxyacyl-CoA dehydrogenase: D1010_16185.
3-Oxotetradecanoyl-CoA <=> (S)-3-Hydroxytetradecanoyl-CoA. (S)-3-Hydroxytetradecanoyl-CoA + NAD+ <=> 3-Oxotetradecanoyl-CoA + NADH (R04739, EC 1.1.1.35). Catalysed by 3-hydroxyacyl-CoA dehydrogenase: D1010_16185.
3-Oxopalmitoyl-CoA <=> (S)-3-Hydroxyhexadecanoyl-CoA. (S)-3-Hydroxyhexadecanoyl-CoA + NAD+ <=> 3-Oxopalmitoyl-CoA + NADH + H+ (R04737, EC 1.1.1.35). Catalysed by 3-hydroxyacyl-CoA dehydrogenase: D1010_16185.

Name of this pathway: Fatty acid elongation - Schleiferilactobacillus harbinensis
KEGG pathway lhb00062
Class: Metabolism > Lipid metabolism
